Organism: Sphingobium wenxiniae. Proteins placed by automatic annotation (unreviewed entries).

Member: glycerol-3-phosphate dehydrogenase [NAD(P)(+)] (EC 1.1.1.94); glycerol-3-phosphate dehydrogenase (NAD(+)) (EC 1.1.1.8). Genes: gpsA (ATN00_02800, A0A0S3EVE7), gpsA (IQ35_01925, A0A562KE86)
  sn-glycerol 3-phosphate + NAD(+) = dihydroxyacetone phosphate + NADH + H(+) [RHEA:11092]
  sn-glycerol 3-phosphate + NADP(+) = dihydroxyacetone phosphate + NADPH + H(+) [RHEA:11096]

Pathway: glycerophospholipid metabolism (membrane lipid metabolism) in Sphingobium wenxiniae.
